Protein biosynthesis > aminoacyl-tRNA synthetase activities > tyrosine-tRNA ligase
Physcomitrium patens, MapMan bin assignment (PLAZA 5.0)

Identifier: 17.2.21
Parent bin: Protein biosynthesis > aminoacyl-tRNA synthetase activities

Genes assigned to this bin (3):
- LOC112279373 (tyrosine--tRNA ligase, chloroplastic/mitochondrial)
- LOC112283512 (tyrosine--tRNA ligase 1, cytoplasmic)
- Pp3s58_130
